heme biosynthesis from uroporphyrinogen-III I

Organism: Zea mays
Source: MaizeCyc Gramene table (computationally predicted pathway/genome database)

Identifier: HEME-BIOSYNTHESIS-II
Pathway class: Heme b Biosynthesis
Linked pathways: heme b -> protoheme + (2E,6E)-farnesyl diphosphate + H2O => ferroheme o + diphosphate; uroporphyrinogen-III -> tetrapyrrole biosynthesis I
Evidence in the reference record: experimental

Summary (from the reference record of this pathway):
General background: Heme (protoheme, heme b) is an iron-containing prosthetic group found in many essential proteins including cytochromes and heme-containing globins. It is a porphyrin member of the cyclic tetrapyrroles. It is biosynthesized as protoheme, but different derivatives of protoheme can be formed that differ in modifications to the porphyrin ring, including how it is bound to the protein, such as for instance in heme o or heme d. The protoheme biosynthetic pathway shown here for plants is generally found in archae and some bacteria (including ECOLI) [PMID 13680202] [PMID 12177321] [PMID 16093570]. In all these organisms the tetrapyrrole biosynthesis pathway starts with glutamate (see tetrapyrrole biosynthesis I). Plants biosynthesize heme and compounds derived from heme via glutamate for various biological functions such as photosynthetic and respiratory cytochromes (energy transduction), oxidases (catalase, peroxidase) employed for scavenging reactive oxygen species (ROS), hemoglobin including leghemoglobin (oxygen homeostasis) and cytochrome P450 for the production of specialized (secondary) metabolites [PMID 17416636]. There is a similar pathway for the biosynthesis of heme in E.coli and several other species of bacteria. However, it includes an enzyme, anaerobic coproporphyrinogen III oxidase (EC 1.3.99.22), that can catalyze the transition from coproporphyrinogen III to protoporphyrinogen IX without the need for molecular oxygen. This enzyme is found in many bacteria, but does not appear to be present in archaea or eukarya (the only reference for the enzyme in a eukaryote is in the organism Tetrahymena thermophila, but this finding is based on sequence analysis alone, and has not been verified biochemically) [PMID 12114526]. About the pathway: There are several branchpoints along the way from glutamate to heme that give rise to various other essential, structural related compounds of heme. One branch point at uroporphyrinogen-III leads to biosynthesis of siroheme (see siroheme biosynthesis), a heme-like prosthetic group that is found in only two but indispensable plant enzymes, sulfite and nitrite reductases [PMID 9006913]. A second branch point at protoporphyrin IX leads to biosynthesis of chlorophyll in plants (see chlorophyllide a biosynthesis I) and bacteriochlorophyll in photosynthetic bacteria. Two enzymes at that branchpoint, i.e. ferrochelatase [PMID 17416636] and Mg-chelatase decide whether protoporphyrin IX is channeled towards Mg-containing chlorophyllides or Fe-containing hemes. The two ferrochelatases (FC1 and FC2) found in Arabidopsis thaliana have been identified and characterized. The difference in expression pattern and localization between the two ferrochelatases has been interpreted as a division of the corresponding function. FC1 has been shown to be co-expressed with the entry enzyme of the tetrapyrrole biosynthesis I, i.e. glutamyl-tRNA reductase (HEMA2) and is involved under normal conditions in heme biosynthesis in non-photosynthetic tissues. However, under oxidative stress, FC1 together with HEMA2 is induced in photosynthetic tissues and contributes to heme supply for defensive hemoproteins such as cytochrome P450's. The other cooperative pair, i.e. FC2 and HEMA1 is involved under normal conditions in heme biosynthesis in photosynthetic tissues [PMID 17416636]. Two more enzymes involved in the heme biosynthesis have been characterized in Arabidopsis thaliana so far. Coproporphyrinogen III oxidase, which forms protoporphyrinogen IX by oxidative decarboxylation and protoporphyrinogen oxidase generating protoporphyrin IX the aforementioned branchpoint compound of the pathway [PMID 8982084].

Reactions in order:
1. uroporphyrinogen-III + 4 H+ => coproporphyrinogen III + 4 CO2 (EC 4.1.1.37; UROGENDECARBOX-RXN)
   enzyme: Uroporphyrinogen decarboxylase, encoded by GBWI-76820, GBWI-80740, GBWI-83625, GBWI-56582
   enzyme: uroporphyrinogen decarboxylase (UPD), encoded by GBWI-56581
2. coproporphyrinogen III + dioxygen + 2 H+ => protoporphyrinogen IX + 2 CO2 + 2 H2O (EC 1.3.3.3; RXN0-1461)
   enzyme: Coproporphyrinogen oxidase, encoded by GBWI-77806, GBWI-82287, GBWI-50739
3. protoporphyrinogen IX + 3 dioxygen => protoporphyrin IX + 3 hydrogen peroxide (EC 1.3.3.4; PROTOPORGENOXI-RXN)
   enzyme: Spermine oxidase, encoded by GBWI-77411, GBWI-76440, GBWI-77733, GBWI-62036, GBWI-50788, GBWI-84123, GBWI-50985
   enzyme: Protoporphyrinogen oxidase, encoded by GBWI-78481, GBWI-54202, GBWI-74101
4. protoporphyrin IX + Fe2+ => protoheme + 2 H+ (EC 4.98.1.1; PROTOHEMEFERROCHELAT-RXN; location: periplasm (sensu Gram-negative Bacteria), cytosol)
   enzyme: Ferrochelatase, encoded by GBWI-80227, GBWI-65980
   enzyme: ferrochelatase II, encoded by GBWI-67378

Genes (21): GBWI-76820, GBWI-56581, GBWI-80740, GBWI-83625, GBWI-56582, GBWI-77806, GBWI-82287, GBWI-50739, GBWI-77411, GBWI-76440, GBWI-77733, GBWI-78481, GBWI-62036, GBWI-54202, GBWI-50788, GBWI-84123, GBWI-50985, GBWI-74101, GBWI-80227, GBWI-65980, GBWI-67378
